Organism: Scleropages formosus. Proteins placed by automatic annotation (unreviewed entries).

Member: trimethyllysine dioxygenase (EC 1.14.11.8). Genes: tmlhe (A0A8C9REU7)
  N(6),N(6),N(6)-trimethyl-L-lysine + 2-oxoglutarate + O2 = (3S)-3-hydroxy-N(6),N(6),N(6)-trimethyl-L-lysine + succinate + CO2 [RHEA:14181]
Member: gamma-butyrobetaine dioxygenase (EC 1.14.11.1). Genes: bbox1 (A0A8C9QWM5)
  4-(trimethylamino)butanoate + 2-oxoglutarate + O2 = carnitine + succinate + CO2 [RHEA:24028]

Pathway: carnitine biosynthesis (amine and polyamine biosynthesis) in Scleropages formosus.
